Organism: Homo sapiens

Components:
1. TCN2 (Transcobalamin-2, UniProt P20062)
2. CLTCL1 (Clathrin heavy chain 2, UniProt P53675)

hu.MAP: huMAP3_13956.1
Evidence: machine learning method evidence used in automatic assertion (ECO:0008004)

Complex: Predicted complex CLTCL1-TCN2
Complex Portal accession: CPX-12310